ternatin C5 biosynthesis

Organism: Oryza rufipogon
Source: OrufipogonCyc enzyme list, placed on PMN pathways by enzyme name (computationally predicted pathway/genome database)

Reactions in order:
1. delphinidin-3-O-β-D-glucoside + malonyl-CoA => delphinidin 3-O-(6''-O-malonyl)-β-glucoside + coenzyme A (EC 2.3.1.171; RXN-8206)
   enzyme: delphinidin 3-O-glucoside 6\"-O-malonyltransferase, encoded by ORUFI10G09630, ORUFI07G11670, ORUFI06G02980
2. UDP-α-D-glucose + delphinidin 3-O-(6''-O-malonyl)-β-glucoside => delphinidin-3-O-(6''-O-malonyl)-β-glucoside-3'-O-β-glucoside + UDP + H+ (EC 2.4.1.249; RXN-8208)
   no enzyme is linked to this step in the database
3. UDP-α-D-glucose + delphinidin-3-O-(6''-O-malonyl)-β-glucoside-3'-O-β-glucoside => ternatin C5 + UDP + H+ (EC 2.4.1.249; RXN-8209)
   no enzyme is linked to this step in the database

Genes (3): ORUFI10G09630, ORUFI07G11670, ORUFI06G02980

Identifier: PWY-5295
Pathway class: Anthocyanin Biosynthesis
Linked pathways: delphinidin-3-O-β-D-glucoside -> anthocyanin biosynthesis (delphinidin 3-O-glucoside)
Expected taxonomic range: Magnoliopsida
Expected taxonomic range: Magnoliopsida
References: PMID 8991946, 12482461, 9834153, 14568080, 8588867, 16887235, 12481098, 12857844

Summary (from the reference record of this pathway):
General background: Ternatins are a group of 15 polyacetylated delphinidin glucosides that confer blue color to the petals of butterfly pea (Clitoria ternatea). The general structure of ternatins consists of malonylated delphinidin 3,3',5'-triglucosides having 3',5'-side chains with alternating D-glucose and p-coumaric acid units of varying lengths [PMID 8991946] [PMID 12482461]. Ternatins are categorized into three major groups, the A, B and D series that are characterized by either two D-glucose attached to the 3' and 5' position of the B-ring (A-series), a D-glucose and an acylated (p-coumaric acid) glucose chain (B-series) or two acylated glucose units (D-series) affixed to this position [PMID 9834153]. The variation of flower color depends on the chemical composition of the involved anthocyanins. Blue flower color changes to red-purple flowers in the Labiatae (compare shisonin biosynthesis, salvianin biosynthesis) when the backbone structure (peonidin to pelargonidin) and the length of acylated glucoside chains change. Similar to this blue flower color of butterfly-pea changes to other hues, such as mauve and white because of the lack of ternatins that contain acylated glucose units and an overall decreased content of anthocyanins [PMID 14568080]. There is some confusion in the literature with regard to the general compound name since ternatin is also commonly used to refer to a flavone (ternatin) that has been isolated from Egletes viscosa of the sunflower family [PMID 8588867] in contrast to the same named anthocyanidin compound (this pathway) isolated from species of the bean family. Ternatins are usually very stable in aqueous solutions. Because of this stability the flower pigment is traditionally utilized in Southeast Asia as food colorant [PMID 9834153] [PMID 8991946]. About the pathway: The simplest ternatin is ternatin C5 (this pathway) that is the starting point for the formation of the most complex ternatin, i.e. ternatin A1 and its intermediates. Ternatin A1 is formed through a series of acylation (four steps) and glucosylation (four steps) starting with the acylation with p-coumaric acid of ternatin C5 [PMID 9834153]. However, the actual sequence and corresponding enzymes of this pathway remain to be characterized. It has been proposed that the biosynthesis of ternatin C5 may occur by acylation with malonic acid of preternatin C5. Preternatins are triglucosylated delphinidins bearing no alphatic or aromatic acyl groups [PMID 9834153]. However, it could be shown that the malonation of delphinidin 3-O-glucoside catalyzed by the anthocyanidin 3-O-glucoside-6''-O-malonyltransferase (3MAT) precedes the 3' and 5'-O-glucosylation of the B-ring [PMID 16887235]. Other 3MAT's isolated from species of the Compositae [PMID 12481098] have been shown to have high affinities for delphinidin 3-O-glucoside although their malonylated products are not found in this species. The characteristic glucosylation pattern of ternatins, the 3,3',5'-triglucosylated delphinidin is formed by the catalytic activity of 3' and 5'-position specific glucosyltransferases thought to be involved in the early biosynthetic pathway of ternatins following the 6''-O-malonysation of the delphinidin 3-O-glucoside. A 3'-O-specific glucosyltransferase has also been isolated from Gentiana [PMID 12857844] involved in the formation of gentiodelphin that differs from ternatin e.g. by attached caffeic acid units instead of p-coumaric acid units.
